MapMan bin: Chromatin organisation > nucleosome remodeling > INO80 chromatin remodeling complex > component IES6
Species: Acer truncatum
Database: MapMan bin assignment (PLAZA 5.0)
Identifier: 12.4.3.4
Parent bin: Chromatin organisation > nucleosome remodeling > INO80 chromatin remodeling complex

Genes assigned to this bin (1):
- Atru.chr9.1880
